Subunit: ANKLE2
Organism: Homo sapiens

Predicted complexes listed under this subunit:
1. ANKLE2, ZGRF1 [hu.MAP3]
2. ANKLE2, ZGRF1, NUDT11, STAC [hu.MAP3]